Organism: Pseudoalteromonas denitrificans DSM 6059. Proteins placed by automatic annotation (unreviewed entries).

Sub-pathway: adenosylcobalamin from cob(II)yrinate a,c-diamide
Step 2 of 7: corrinoid adenosyltransferase (EC 2.5.1.17). Genes: SAMN02745724_03368 (A0A1I1P9D3)
  2 cob(II)yrinate a,c diamide + reduced [electron-transfer flavoprotein] + 2 ATP = 2 adenosylcob(III)yrinate a,c-diamide + 2 triphosphate + oxidized [electron-transfer flavoprotein] + 3 H(+) [RHEA:11528]
  2 cob(II)alamin + reduced [electron-transfer flavoprotein] + 2 ATP = 2 adenosylcob(III)alamin + 2 triphosphate + oxidized [electron-transfer flavoprotein] + 3 H(+) [RHEA:28671]

Not placed at a step:
Other members. Genes: SAMN02745724_01453 (A0A1I1IFV4), SAMN02745724_03518 (A0A1I1PN17)

Pathway: adenosylcobalamin biosynthesis (cofactor biosynthesis) in Pseudoalteromonas denitrificans DSM 6059.
